GMP biosynthesis in Arenimonas terrae

Class: Purine metabolism. Proteins placed by automatic annotation (unreviewed entries).

Sub-pathway: GMP from XMP (L-Gln route)
Step 1 of 1: GMP synthase (glutamine-hydrolyzing) (EC 6.3.5.2). Genes: guaA (E1B00_02555, A0A5C4RTZ9)
  XMP + L-glutamine + ATP + H2O = GMP + L-glutamate + AMP + diphosphate + 2 H(+) [RHEA:11680]
